Target: Slamf6
Organism: Mus musculus (translated from human by orthology)
Identifier: Q9ET39
Protein name: SLAM family member 6

Regulation collected from pathway and interaction resources:
Slamf6 (SLAM family member 6) acts on Slamf6 [Cellinker, HINT, HPRD, ICELLNET, connectomeDB2020; PMID 32589946, 17045824, 12621057, 15879084, 15153464, 31315913]
Zap70 (Tyrosine-protein kinase ZAP-70) acts on Slamf6 [HPRD, PhosphoPoint; PMID 8756661]
Foxp3 (Forkhead box protein P3) regulates transcription of Slamf6 [HTRIdb; PMID 20554955]
Binding partners, no direction known: Sh2d1a [HINT, HPRD, InnateDB, IntAct; PMID 11489943, 16920955, 19150402, 22912825, 23346089, 24688028]; Sh2d1b1 [HINT, IntAct; PMID 16920955, 23346089]; Sh2d1b2 [HINT, IntAct; PMID 16920955, 23346089]